Beta-alanine biosynthesis in Apostichopus japonicus

Class: Amino-acid biosynthesis. Proteins placed by automatic annotation (unreviewed entries).

Member: dihydropyrimidine dehydrogenase (NADP(+)) (EC 1.3.1.2). Genes: BSL78_20864 (A0A2G8K2Q1), BSL78_07289 (A0A2G8L6B2)
  5,6-dihydrouracil + NADP(+) = uracil + NADPH + H(+) [RHEA:18093]
Other members. Genes: BSL78_20865 (A0A2G8K2Q2)
